Organism: Panicum hallii
Source: MapMan bin assignment (PLAZA 5.0)

Palmitoyl-ACP thioesterase (1):
Pahal.5G326600

Glycerol-3-phosphate acyl transferase (2):
Pahal.9G097500, Pahal.9G252500

MapMan bin: External stimuli response > symbiont > lipid biosynthesis
Identifier: 26.10.3
Parent bin: External stimuli response > symbiont
Child terms with annotated genes: External stimuli response > symbiont > lipid biosynthesis > palmitoyl-ACP thioesterase (FatM) (1); External stimuli response > symbiont > lipid biosynthesis > glycerol-3-phosphate acyl transferase (RAM2) (2)
